A KEGG organism pathway
Organism: Mycoplasmopsis felis (Prokaryotes > Bacteria > Mycoplasmatota > Mycoplasmopsis)
Projected from a reference pathway through KEGG orthologs, so not all of it need apply to this organism.

[Genes]
  JPM2_2110: hypothetical protein [K03111]
  JPM2_1360: hypothetical protein [K03584]
  recR (JPM2_5740): recombination protein RecR [K06187]
  recA (JPM2_0270): protein RecA [K03553]
  ruvA (JPM2_4130): Holliday junction ATP-dependent DNA helicase RuvA [K03550]
  ruvB (JPM2_4120): Holliday junction ATP-dependent DNA helicase RuvB [K03551; EC 5.6.2.4]
  JPM2_7340: hypothetical protein [K03581; EC 3.1.11.5]
  JPM2_4060: DNA-directed DNA polymerase [K02337; EC 2.7.7.7]
  polC (JPM2_3130): DNA polymerase III PolC-type [K03763; EC 2.7.7.7]
  dnaN (JPM2_0010): DNA polymerase III subunit beta [K02338; EC 2.7.7.7]
  JPM2_5760: hypothetical protein [K02343; EC 2.7.7.7]
  JPM2_4170: hypothetical protein [K02340; EC 2.7.7.7]
  JPM2_5720: DNA polymerase III subunit delta' [K02341; EC 2.7.7.7]

This pathway is Homologous recombination - Mycoplasmopsis felis.
KEGG pathway mfel03440
Class: Genetic Information Processing > Replication and repair
